Upstream protein: Map2k2
Organism: Mus musculus (translated from human by orthology)
Modification: phosphorylation
Evidence: text mining, prediction, high-throughput screens or automatic expansion of pathway diagrams; not curated as such by hand; the effect may be indirect
Protein name: Dual specificity mitogen-activated protein kinase kinase 2

Proteins and sites reported downstream:
Atf2: Thr53 [BEL-Large-Corpus; PMID 16601071]; Thr73 [BEL-Large-Corpus; PMID 16601071]
Ccndbp1: Ser357 [REACH; PMID 31907980]
Gsk3a: Tyr279 [Sparser; PMID 15020233]
Gsk3b: Tyr216 [Sparser; PMID 15020233]
Hsf1: Ser326 [PhosphoNetworks]; Ser345 [PhosphoNetworks]
Mapk3: Thr81 [PhosphoNetworks]; Tyr223 [PhosphoNetworks]; Ser284 [PhosphoNetworks]
Rps6ka2: Tyr217 [PhosphoNetworks]; Tyr573 [PhosphoNetworks]
Stat3: Tyr704 [NCI-PID; PMID 10602027, 12681450, 7528668, 7544001, 7568001, 7719937, 7719938, 9305919]; Tyr705 [NCI-PID; PMID 10602027, 12681450, 7528668, 7544001, 7568001, 7719937, 7719938, 9305919]; Ser727 [BEL-Large-Corpus, NCI-PID; PMID 10602027, 12681450, 17142955, 7528668, 7544001, 7568001, 7719937, 7719938, 9305919]
Tp53: Ser23 [REACH, Sparser; PMID 28038466]